Clusters of the STRING functional association network
Organism: Thermococcus litoralis DSM 5473

Mixed, incl. Endodeoxyribonuclease complex, and Peptidase M54, archaemetzincin: OCC_RS08130, OCC_RS08105, hepT, OCC_RS08115, OCC_RS12880, OCC_RS08120, OCC_14195, hjc
Mixed, incl. Amino sugar and nucleotide sugar metabolism, and Glycosyl transferases group 1: OCC_RS01170, OCC_RS04935, OCC_RS04930, OCC_RS04905, OCC_RS04900, OCC_RS04895, OCC_RS04890, OCC_RS04885, OCC_RS04880, OCC_RS04875, OCC_RS04870, OCC_RS04865, OCC_RS04860, OCC_RS04855, OCC_RS04850, OCC_RS04845, OCC_RS04840, OCC_RS04835, OCC_RS04830, OCC_RS04825, OCC_RS04820, OCC_RS04815, OCC_RS05910, wecB, OCC_RS10645, OCC_RS10650, OCC_RS10655, OCC_RS10660, OCC_RS10665, OCC_RS10670, OCC_RS01625, OCC_RS05060, OCC_RS05065, OCC_RS05070, OCC_05059, OCC_RS05080, OCC_RS05095, OCC_RS05100, OCC_RS00880, OCC_RS04410, OCC_RS04405, tgtA, OCC_RS01910, glmU, glmM, OCC_RS03520, cpsB, mpgP, mpgS, OCC_RS05365, OCC_RS05360, OCC_RS05355, OCC_RS05350, OCC_RS01995, OCC_RS04110, OCC_RS05085, OCC_RS05090
Mixed, incl. Amino sugar and nucleotide sugar metabolism, and External encapsulating structure organization: OCC_RS01170, OCC_RS04935, OCC_RS04930, OCC_RS04905, OCC_RS04900, OCC_RS04895, OCC_RS04890, OCC_RS04885, OCC_RS04880, OCC_RS04875, OCC_RS04870, OCC_RS04865, OCC_RS04860, OCC_RS04855, OCC_RS04850, OCC_RS04845, OCC_RS04840, OCC_RS04835, OCC_RS04830, OCC_RS04825, OCC_RS04820, OCC_RS04815, OCC_RS05910, wecB, OCC_RS01625, OCC_RS05060, OCC_RS05065, OCC_RS05070, OCC_05059, OCC_RS05080, OCC_RS05095, OCC_RS05100, OCC_RS00880, OCC_RS01910, glmU, glmM, OCC_RS03520, cpsB, mpgP, mpgS, OCC_RS01995, OCC_RS04110, OCC_RS05085, OCC_RS05090
Mixed, incl. External encapsulating structure organization, and Amino sugar and nucleotide sugar metabolism: OCC_RS01170, OCC_RS04935, OCC_RS04930, OCC_RS04905, OCC_RS04900, OCC_RS04895, OCC_RS04890, OCC_RS04885, OCC_RS04880, OCC_RS04875, OCC_RS04870, OCC_RS04865, OCC_RS04860, OCC_RS04855, OCC_RS04850, OCC_RS04845, OCC_RS04840, OCC_RS04835, OCC_RS04830, OCC_RS04825, OCC_RS04815, OCC_RS05910, wecB, OCC_RS05060, OCC_RS05065, OCC_RS05070, OCC_05059, OCC_RS05080, OCC_RS05095, OCC_RS05100, OCC_RS00880, OCC_RS05085, OCC_RS05090
Amino sugar and nucleotide sugar metabolism, and Glycosyl transferases group 1: OCC_RS01170, OCC_RS04935, OCC_RS04930, OCC_RS04905, OCC_RS04900, OCC_RS04895, OCC_RS04890, OCC_RS04885, OCC_RS04880, OCC_RS04875, OCC_RS04870, OCC_RS04865, OCC_RS04860, OCC_RS04855, OCC_RS04850, OCC_RS04845, OCC_RS04840, OCC_RS04835, OCC_RS04830, OCC_RS04825, OCC_RS04815, OCC_RS05910, wecB, OCC_RS00880
Amino sugar and nucleotide sugar metabolism, and External encapsulating structure organization: OCC_RS01170, OCC_RS04935, OCC_RS04930, OCC_RS04855, OCC_RS04850, OCC_RS04845, OCC_RS04840, OCC_RS04835, OCC_RS04830, OCC_RS04825, OCC_RS04815, OCC_RS05910, wecB, OCC_RS00880
S-layer organization, and D-xylose metabolic process: OCC_RS04855, OCC_RS04850, OCC_RS04845, OCC_RS04840, OCC_RS04825
Polysaccharide biosynthesis protein, and UDP binding domain: OCC_RS04935, OCC_RS04930, OCC_RS05910, wecB, OCC_RS00880
Mixed, incl. NADP oxidoreductase coenzyme F420-dependent, and Higher Eukarytoes and Prokaryotes Nucleotide-binding domain: OCC_RS04905, OCC_RS04900, OCC_RS04895, OCC_RS04890, OCC_RS04885, OCC_RS04880
S-layer organization, and Mannosylation: OCC_RS05060, OCC_RS05065, OCC_RS05070, OCC_05059, OCC_RS05080, OCC_RS05085
Fructose and mannose metabolism: OCC_RS01910, glmM, OCC_RS03520, cpsB, mpgP, mpgS, OCC_RS04110
Mixed, incl. Glycosyl transferase 4-like, and UbiA prenyltransferase family: OCC_RS10645, OCC_RS10655, OCC_RS10660, OCC_RS10665, OCC_RS10670
Mixed, incl. Fatty acid biosynthesis, and Cytochrome complex assembly: OCC_RS01005, OCC_RS05265, OCC_RS05270, OCC_RS05275, OCC_RS05280, OCC_RS05285, OCC_RS05290, OCC_RS05295, OCC_RS05300, OCC_RS05305, OCC_RS05310
Mixed, incl. Cytochrome complex assembly, and Cation/H+ exchanger: OCC_RS05285, OCC_RS05290, OCC_RS05295, OCC_RS05300, OCC_RS05305, OCC_RS05310
Fatty acid biosynthesis, and PIN domain: OCC_RS01005, OCC_RS05265, OCC_RS05270, OCC_RS05275, OCC_RS05280
Mixed, incl. Carbohydrate transmembrane transporter activity, and Starch and sucrose metabolism: OCC_RS12050, OCC_RS06215, trmB, treT, malG, malF, malE, OCC_RS02950, galT, OCC_RS01510, OCC_RS01505, OCC_RS01500, OCC_RS07555, OCC_RS07560, OCC_RS07565, OCC_RS07570, OCC_RS07575, OCC_RS07580, OCC_RS07585, OCC_RS07590, malP, OCC_RS06315, OCC_RS06310, OCC_RS06305, OCC_RS06300, OCC_RS06255, trmBL1, OCC_RS06245, OCC_RS06240, OCC_RS06235, OCC_RS06230, OCC_RS06225, OCC_RS03670, OCC_RS03665, OCC_RS03660, OCC_RS03655, OCC_RS03650, OCC_RS03645, OCC_RS03640, jgt, OCC_RS02890, OCC_RS02895, OCC_RS02900, OCC_RS02905, OCC_RS02910, OCC_RS02915, argF, OCC_RS02920, malK
Mixed, incl. Carbohydrate transmembrane transporter activity, and Starch and sucrose metabolism: OCC_RS12050, OCC_RS06215, trmB, treT, malG, malF, malE, OCC_RS02950, galT, OCC_RS01510, OCC_RS01505, OCC_RS01500, OCC_RS07555, OCC_RS07560, OCC_RS07565, OCC_RS07570, OCC_RS07575, OCC_RS07580, OCC_RS07585, OCC_RS07590, malP, OCC_RS06315, OCC_RS06310, OCC_RS06305, OCC_RS06300, OCC_RS06255, trmBL1, OCC_RS06245, OCC_RS06240, OCC_RS06235, OCC_RS06230, OCC_RS06225, jgt, OCC_RS02890, OCC_RS02895, OCC_RS02900, OCC_RS02905, OCC_RS02910, OCC_RS02915, argF, OCC_RS02920, malK
Mixed, incl. Carbohydrate transmembrane transporter activity, and Molybdate/tungstate binding, C-terminal: trmB, treT, malG, malF, malE, OCC_RS02950, OCC_RS07555, OCC_RS07560, OCC_RS07565, OCC_RS07570, OCC_RS07575, OCC_RS07580, OCC_RS07585, OCC_RS07590, OCC_RS06315, OCC_RS06310, OCC_RS06305, OCC_RS06300, OCC_RS06240, OCC_RS06235, OCC_RS06230, OCC_RS02890, OCC_RS02895, OCC_RS02900, OCC_RS02905, OCC_RS02910, OCC_RS02915, OCC_RS02920, malK
Mixed, incl. Carbohydrate transmembrane transporter activity, and Gfo/Idh/MocA-like oxidoreductase, N-terminal: OCC_RS07555, OCC_RS07560, OCC_RS07565, OCC_RS07570, OCC_RS07575, OCC_RS07580, OCC_RS07585, OCC_RS07590, OCC_RS06315, OCC_RS06310, OCC_RS06305, OCC_RS06300, OCC_RS06240, OCC_RS06235, OCC_RS06230, OCC_RS02920, malK
Carbohydrate transmembrane transporter activity, and MalK, OB fold domain: OCC_RS07560, OCC_RS06315, OCC_RS06310, OCC_RS06305, OCC_RS06300, OCC_RS06240, OCC_RS06235, OCC_RS06230, OCC_RS02920, malK
Carbohydrate transmembrane transporter activity, and TOBE domain: OCC_RS06315, OCC_RS06310, OCC_RS06305, OCC_RS06300, OCC_RS06230
Maltose transport, and Transport-associated OB, type 1: OCC_RS07560, OCC_RS06240, OCC_RS06235, OCC_RS02920, malK
Mixed, incl. Gfo/Idh/MocA-like oxidoreductase, N-terminal, and Archaeal transcriptional regulator TrmB: OCC_RS07555, OCC_RS07565, OCC_RS07570, OCC_RS07575, OCC_RS07580, OCC_RS07585, OCC_RS07590
Mixed, incl. Sugar transport, and Starch and sucrose metabolism: trmB, treT, malG, malF, malE, OCC_RS02950, OCC_RS02890, OCC_RS02895, OCC_RS02900, OCC_RS02905, OCC_RS02910, OCC_RS02915
Sugar transport, and Repressor: trmB, treT, malG, malF, malE
Mixed, incl. Glycosyl hydrolase family 57, and Galactose metabolic process: OCC_RS12050, OCC_RS06215, galT, OCC_RS01510, OCC_RS01505, OCC_RS01500, malP, OCC_RS06255, trmBL1, OCC_RS06245, OCC_RS06225, jgt, argF
Starch and sucrose metabolism: OCC_RS12050, malP, OCC_RS06255, OCC_RS06245, jgt, argF
Mixed, incl. FMN-binding split barrel, and TOBE domain: OCC_RS03665, OCC_RS03660, OCC_RS03655, OCC_RS03650, OCC_RS03645
Mixed, incl. Maturation of LSU-rRNA, and Large ribosomal subunit rRNA binding: rpl18a, rps8e, rpl35ae, rpl30p, rpl29
Glucosidase activity, and Uncharacterized sodium-dependent transporter YocR/YhdH-like: OCC_RS01250, hypD, OCC_RS01265, OCC_RS01270, OCC_RS01275, OCC_RS01515
Mostly uncharacterized, incl. MFS transporter superfamily, and Putative O-antigen polymerase: OCC_RS11970, OCC_RS01315, OCC_RS02505, OCC_RS02510, OCC_RS02515, pgsA, OCC_RS11885, OCC_RS11880, OCC_RS11875, OCC_RS11865, OCC_RS11860, OCC_RS11855, OCC_RS11850, OCC_RS11845, OCC_RS11800, OCC_RS11795, OCC_RS09445, OCC_RS11675, OCC_RS11670, OCC_RS11665, OCC_RS06455, OCC_RS03780, OCC_RS03775, OCC_RS03770, OCC_RS03610, OCC_RS03485, OCC_09721, OCC_RS03435, OCC_RS03430, OCC_RS03425, OCC_RS03420, OCC_RS03415, OCC_RS03410, OCC_RS03405, OCC_RS03400, OCC_RS03390, OCC_RS03385, OCC_RS02165, OCC_RS02160, OCC_RS02155, OCC_RS02150, OCC_RS05315, OCC_RS05325, lipS2, OCC_RS03365, OCC_RS03375, OCC_RS03380, OCC_RS00750, OCC_13675, OCC_RS12395, OCC_RS05330, OCC_RS11790
Mixed, incl. Putative O-antigen polymerase, and Biotin metabolism: OCC_RS02505, OCC_RS02510, OCC_RS02515, OCC_RS09445, OCC_RS11675, OCC_RS11670, OCC_RS11665, OCC_RS06455, OCC_RS03780, OCC_RS03775, OCC_RS03770, OCC_RS03610, OCC_RS03435, OCC_RS03430, OCC_RS03425, OCC_RS03420, OCC_RS03415, OCC_RS03410, OCC_RS03405, OCC_RS03400, OCC_RS03390, OCC_RS03385, lipS2, OCC_RS03365, OCC_RS03375, OCC_RS03380, OCC_RS00750, OCC_13675
Mixed, incl. Putative O-antigen polymerase, and Biotin metabolism: OCC_RS11675, OCC_RS11670, OCC_RS11665, OCC_RS03780, OCC_RS03775, OCC_RS03770, OCC_RS03610, OCC_RS03435, OCC_RS03430, OCC_RS03425, OCC_RS03420, OCC_RS03415, OCC_RS03410, OCC_RS03405, OCC_RS03400, OCC_RS03390, OCC_RS03385, lipS2, OCC_RS03365, OCC_RS03375, OCC_RS03380, OCC_RS00750, OCC_13675
Mixed, incl. Putative O-antigen polymerase, and Biotin metabolism: OCC_RS03610, OCC_RS03435, OCC_RS03430, OCC_RS03425, OCC_RS03420, OCC_RS03415, OCC_RS03410, OCC_RS03405, OCC_RS03400, OCC_RS03390, OCC_RS03385, lipS2, OCC_RS03365, OCC_RS03375, OCC_RS03380, OCC_RS00750, OCC_13675
Putative O-antigen polymerase, and Mannosylation: OCC_RS03420, OCC_RS03415, OCC_RS03410, OCC_RS03405, OCC_RS03400
Xenobiotic transport, and Anion homeostasis: OCC_RS03390, OCC_RS03385, OCC_RS03365, OCC_RS03375, OCC_RS03380
Mixed, incl. Tricarboxylic acid metabolic process, and Sugar transporter, conserved site: OCC_RS11675, OCC_RS11670, OCC_RS11665, OCC_RS03780, OCC_RS03775, OCC_RS03770
Mixed, incl. Archaeal Nre, and Integrase/recombinase, N-terminal: OCC_RS02505, OCC_RS02510, OCC_RS02515, OCC_RS09445, OCC_RS06455
Mixed, incl. MFS transporter superfamily, and Type 1 protein exporter: OCC_RS11970, OCC_RS01315, pgsA, OCC_RS11885, OCC_RS11880, OCC_RS11875, OCC_RS11865, OCC_RS11860, OCC_RS11855, OCC_RS11850, OCC_RS11845, OCC_RS11800, OCC_RS11795, OCC_RS03485, OCC_09721, OCC_RS02165, OCC_RS02160, OCC_RS02155, OCC_RS02150, OCC_RS05315, OCC_RS05325, OCC_RS12395, OCC_RS05330, OCC_RS11790
Mixed, incl. Type 1 protein exporter, and Acetyltransferase (GNAT) domain: pgsA, OCC_RS11885, OCC_RS11880, OCC_RS11875, OCC_RS11865, OCC_RS11860, OCC_RS11855, OCC_RS11850, OCC_RS11845, OCC_RS11800, OCC_RS11795, OCC_RS11790
